# RNA biosynthesis > RNA polymerase II-dependent transcription > transcription initiation > TFIIh basal transcription factor complex > CAK kinase module > cyclin component

Organism: Asparagus officinalis
Source: MapMan bin assignment (PLAZA 5.0)

Genes assigned to this bin (1):
- evm.TU.AsparagusV1_05.2103.V1.1

Identifier: 15.3.3.5.2.1
Parent bin: RNA biosynthesis > RNA polymerase II-dependent transcription > transcription initiation > TFIIh basal transcription factor complex > CAK kinase module
